Mismatch repair - Pseudomonas maumuensis
KEGG pathway pmam03430
Organism: Pseudomonas maumuensis (Prokaryotes > Bacteria > other Gammaproteobacteria > Pseudomonas)
Genes are placed on KEGG's reference pathway by orthology. The organism may not use every step.
Class: Genetic Information Processing > Replication and repair

DNA mismatch repair (MMR) is a highly conserved biological pathway that plays a key role in maintaining genomic stability. MMR corrects DNA mismatches generated during DNA replication, thereby preventing mutations from becoming permanent in dividing cells. MMR also suppresses homologous recombination and was recently shown to play a role in DNA damage signaling. Defects in MMR are associated with genome-wide instability, predisposition to certain types of cancer including HNPCC, resistance to certain chemotherapeutic agents, and abnormalities in meiosis and sterility in mammalian systems. The Escherichia coli MMR pathway has been extensively studied and is well characterized. In E. coli, the mismatch-activated MutS-MutL-ATP complex licenses MutH to incise the nearest unmethylated GATC sequence. UvrD and an exonuclease generate a gap. This gap is filled by pol III and DNA ligase. The GATC sites are then methylated by Dam. Several human MMR proteins have been identified based on their homology to E. coli MMR proteins. These include human homologs of MutS and MutL. Although E. coli MutS and MutL proteins are homodimers, human MutS and MutL homologs are heterodimers. The role of hemimethylated dGATC sites as a signal for strand discrimination is not conserved from E. coli to human. Human MMR is presumed to be nick-directed in vivo, and is thought to discriminate daughter and template strands using a strand-specific nick.

Genes:
  mutS (KSS90_19830): DNA mismatch repair protein MutS [K03555]
  mutL (KSS90_22840): DNA mismatch repair endonuclease MutL [K03572]
  uvrD (KSS90_25225): DNA helicase II [K03657; EC 5.6.2.4]
  sbcB (KSS90_20815): exodeoxyribonuclease I [K01141; EC 3.1.11.1]
  xseA (KSS90_05615): exodeoxyribonuclease VII large subunit [K03601; EC 3.1.11.6]
  KSS90_02860: exodeoxyribonuclease VII small subunit [K03602; EC 3.1.11.6]
  recJ (KSS90_05925): single-stranded-DNA-specific exonuclease RecJ [K07462; EC 3.1.-.-]
  KSS90_02640: single-stranded DNA-binding protein [K03111]
  dnaE (KSS90_06105): DNA polymerase III subunit alpha [K02337; EC 2.7.7.7]
  dnaN (KSS90_00010): DNA polymerase III subunit beta [K02338; EC 2.7.7.7]
  dnaX (KSS90_08510): DNA polymerase III subunit gamma/tau [K02343; EC 2.7.7.7]
  holA (KSS90_03130): DNA polymerase III subunit delta [K02340; EC 2.7.7.7]
  KSS90_18495: DNA polymerase III subunit delta' [K02341; EC 2.7.7.7]
  dnaQ (KSS90_17265): DNA polymerase III subunit epsilon [K02342; EC 2.7.7.7]
  KSS90_01920: 3'-5' exonuclease [K02342; EC 2.7.7.7]
  KSS90_05415: DNA polymerase III subunit chi [K02339; EC 2.7.7.7]
  ligA (KSS90_08420): NAD-dependent DNA ligase LigA [K01972; EC 6.5.1.2]
  ligB (KSS90_23190): NAD-dependent DNA ligase LigB [K01972; EC 6.5.1.2]
